# Methane metabolism - Leptospira noguchii
KEGG pathway lno00680
Organism: Leptospira noguchii (Prokaryotes > Bacteria > Spirochaetota > Leptospira)
The steps and any description are KEGG's general ones. This genome's genes are matched to them by orthology.
Class: Metabolism > Energy metabolism

Methane is metabolized principally by methanotrophs and methanogens in the global carbon cycle. Methanotrophs consume methane as the only source of carbon, while methanogens produce methane as a metabolic byproduct. Methylotrophs, which are microorganisms that can obtain energy for growth by oxidizing one-carbon compounds, such as methanol and methane, are situated between methanotrophs and methanogens. Methanogens can obtain energy for growth by converting a limited number of substrates to methane under anaerobic conditions. Three types of methanogenic pathways are known: CO2 to methane, methanol to methane, and acetate to methane. Methanogens use 2-mercaptoethanesulfonate (CoM; coenzyme M) as the terminal methyl carrier in methanogenesis and have four enzymes for CoM biosynthesis. Coenzyme B-Coenzyme M heterodisulfide reductase (Hdr), requiring for the final reaction steps of methanogenic pathway, is divided into two types: cytoplasmic HdrABC in most methanogens and membrane-bound HdrED in Methanosarcina species. In methanotrophs and methyltrophs methane is oxidized to form formaldehyde, which is at the diverging point for further oxidation to CO2 for energy source and assimilation for biosynthesis. There are three pathways that convert formaldehyde to C2 or C3 compounds: serine pathway, ribulose monophosphate pathway, and xylulose monophosphate pathway. The first two pathways are found in prokaryotes and the third is found in yeast. As a special case of methylotrophs, various amines can be used as carbon sources in trimethylamine metabolism.

Serine biosynthesis, glycerate-3P => serine (module M00020, complete in this genome):
Step 1: 3-Phospho-D-glycerate => 3-Phosphonooxypyruvate. 3-Phospho-D-glycerate + NAD+ <=> 3-Phosphonooxypyruvate + NADH + H+ (R01513, EC 1.1.1.95). Catalysed by D-3-phosphoglycerate dehydrogenase / 2-oxoglutarate reductase: serA (MAL08_10585).
Step 2: 3-Phosphonooxypyruvate => O-Phospho-L-serine. O-Phospho-L-serine + 2-Oxoglutarate <=> 3-Phosphonooxypyruvate + L-Glutamate (R04173, EC 2.6.1.52). Catalysed by phosphoserine aminotransferase: serC (MAL08_16070).
Step 3: O-Phospho-L-serine => L-Serine. O-Phospho-L-serine + H2O <=> L-Serine + Orthophosphate (R00582, EC 3.1.3.3). Catalysed by phosphoserine phosphatase: serB (MAL08_09520).

Further reactions:
* Glycine => L-Serine. 5,10-Methylenetetrahydrofolate + Glycine + H2O <=> Tetrahydrofolate + L-Serine (R00945, EC 2.1.2.1). Catalysed by glycine hydroxymethyltransferase: MAL08_06465.
* D-Glycerate => 2-Phospho-D-glycerate. D-Glycerate + ATP <=> 2-Phospho-D-glycerate + ADP (R08572, EC 2.7.1.165). Catalysed by glycerate 2-kinase: MAL08_11595.
* 2-Phospho-D-glycerate <=> Phosphoenolpyruvate. 2-Phospho-D-glycerate <=> Phosphoenolpyruvate + H2O (R00658, EC 4.2.1.11). Catalysed by enolase 1/2/3: eno (MAL08_08020).
* Oxaloacetate => (S)-Malate. (S)-Malate + NAD+ <=> Oxaloacetate + NADH + H+ (R00342, EC 1.1.1.37). Catalysed by malate dehydrogenase: MAL08_09555.
* Acetate <=> Acetyl-CoA. ATP + Acetate + CoA <=> AMP + Diphosphate + Acetyl-CoA (R00235, EC 6.2.1.1). Catalysed by acetyl-CoA synthetase: acs (MAL08_17285).
* (2R)-3-Sulfolactate => 3-Sulfopyruvate. (2R)-3-Sulfolactate + NAD+ <=> 3-Sulfopyruvate + NADH + H+ (R07136, EC 1.1.1.37). Catalysed by malate dehydrogenase: MAL08_09555.
* Glycerone phosphate <=> D-Fructose 1,6-bisphosphate. D-Fructose 1,6-bisphosphate <=> Glycerone phosphate + D-Glyceraldehyde 3-phosphate (R01068, EC 4.1.2.13). Catalysed by fructose-bisphosphate aldolase, class I: MAL08_07305.
* D-Fructose 1,6-bisphosphate => D-Fructose 6-phosphate. D-Fructose 1,6-bisphosphate + H2O <=> D-Fructose 6-phosphate + Orthophosphate (R00762, EC 3.1.3.11). Catalysed by fructose-1,6-bisphosphatase I: fbp (MAL08_08310).
* D-Fructose 6-phosphate => D-Fructose 1,6-bisphosphate. ATP + D-Fructose 6-phosphate <=> ADP + D-Fructose 1,6-bisphosphate (R00756, EC 2.7.1.11). Catalysed by 6-phosphofructokinase 1: MAL08_18250.
* L-Serine => 5,10-Methylenetetrahydromethanopterin. L-Serine + 5,6,7,8-Tetrahydromethanopterin <=> 5,10-Methylenetetrahydromethanopterin + Glycine + H2O (R09099, EC 2.1.2.1). Catalysed by glycine hydroxymethyltransferase: MAL08_06465.
* 2-Phospho-D-glycerate <=> 3-Phospho-D-glycerate (R01518, EC 5.4.2.12). Catalysed by 2,3-bisphosphoglycerate-independent phosphoglycerate mutase: gpmI (MAL08_02690).

Modules complete in this genome:
* Serine biosynthesis, glycerate-3P => serine (M00020)
